L-valine biosynthesis in Hankyongella ginsenosidimutans

Class: Amino-acid biosynthesis. Proteins placed by automatic annotation (unreviewed entries).

Sub-pathway: L-valine from pyruvate
Step 1 of 4: acetolactate synthase (EC 2.2.1.6). Genes: ilvN (E6W36_07030, A0A4D7C982)
  2 pyruvate + H(+) = (2S)-2-acetolactate + CO2 [RHEA:25249]
Step 2 of 4: ketol-acid reductoisomerase (NADP(+)) (EC 1.1.1.86); ketol-acid reductoisomerase [NAD(P)(+)] (EC 1.1.1.383). Genes: ilvC (E6W36_07035, A0A4D7C7T5)
  (2R)-2,3-dihydroxy-3-methylbutanoate + NADP(+) = (2S)-2-acetolactate + NADPH + H(+) [RHEA:22068]
  (2R,3R)-2,3-dihydroxy-3-methylpentanoate + NADP(+) = (S)-2-ethyl-2-hydroxy-3-oxobutanoate + NADPH + H(+) [RHEA:13493]
